A KEGG organism pathway
Organism: Pantoea piersonii (Prokaryotes > Bacteria > Enterobacteria > Pantoea)
The steps and any description are KEGG's general ones. This genome's genes are matched to them by orthology.

[Reaction sequence 1]
1. D-Glyceraldehyde 3-phosphate + Pyruvate <=> 1-Deoxy-D-xylulose 5-phosphate. Pyruvate + D-Glyceraldehyde 3-phosphate <=> 1-Deoxy-D-xylulose 5-phosphate + CO2 (R05636, EC 2.2.1.7). Catalysed by 1-deoxy-D-xylulose-5-phosphate synthase: dxs (N5580_13780).
2. 1-Deoxy-D-xylulose 5-phosphate => 2-C-Methyl-D-erythritol 4-phosphate. 2-C-Methyl-D-erythritol 4-phosphate + NADP+ <=> 1-Deoxy-D-xylulose 5-phosphate + NADPH + H+ (R05688, EC 1.1.1.267). Catalysed by 1-deoxy-D-xylulose-5-phosphate reductoisomerase: ispC (N5580_14810).
3. 2-C-Methyl-D-erythritol 4-phosphate => 4-(Cytidine 5'-diphospho)-2-C-methyl-D-erythritol. 2-C-Methyl-D-erythritol 4-phosphate + CTP <=> 4-(Cytidine 5'-diphospho)-2-C-methyl-D-erythritol + Diphosphate (R05633, EC 2.7.7.60). Catalysed by 2-C-methyl-D-erythritol 4-phosphate cytidylyltransferase: ispD (N5580_03650).
4. 4-(Cytidine 5'-diphospho)-2-C-methyl-D-erythritol => 2-Phospho-4-(cytidine 5'-diphospho)-2-C-methyl-D-erythritol. 4-(Cytidine 5'-diphospho)-2-C-methyl-D-erythritol + ATP <=> 2-Phospho-4-(cytidine 5'-diphospho)-2-C-methyl-D-erythritol + ADP (R05634, EC 2.7.1.148). Catalysed by 4-diphosphocytidyl-2-C-methyl-D-erythritol kinase: ispE (N5580_10205).
5. 2-Phospho-4-(cytidine 5'-diphospho)-2-C-methyl-D-erythritol => 2-C-Methyl-D-erythritol 2,4-cyclodiphosphate. 2-Phospho-4-(cytidine 5'-diphospho)-2-C-methyl-D-erythritol <=> 2-C-Methyl-D-erythritol 2,4-cyclodiphosphate + CMP (R05637, EC 4.6.1.12). Catalysed by 2-C-methyl-D-erythritol 2,4-cyclodiphosphate synthase: ispF (N5580_03655).
6. 2-C-Methyl-D-erythritol 2,4-cyclodiphosphate => 1-Hydroxy-2-methyl-2-butenyl 4-diphosphate. 2-C-Methyl-D-erythritol 2,4-cyclodiphosphate + 2 Reduced ferredoxin <=> 1-Hydroxy-2-methyl-2-butenyl 4-diphosphate + H2O + 2 Oxidized ferredoxin (R08689, EC 1.17.7.1). Catalysed by (E)-4-hydroxy-3-methylbut-2-enyl-diphosphate synthase: ispG (N5580_04415). Alternatively: 1-Hydroxy-2-methyl-2-butenyl 4-diphosphate + H2O + Oxidized flavodoxin <=> 2-C-Methyl-D-erythritol 2,4-cyclodiphosphate + Reduced flavodoxin (R10859, EC 1.17.7.3). Catalysed by (E)-4-hydroxy-3-methylbut-2-enyl-diphosphate synthase: ispG.
7. 1-Hydroxy-2-methyl-2-butenyl 4-diphosphate => Isopentenyl diphosphate. 1-Hydroxy-2-methyl-2-butenyl 4-diphosphate + 2 Reduced ferredoxin + 2 H+ <=> Isopentenyl diphosphate + 2 Oxidized ferredoxin + H2O (R05884, EC 1.17.7.4). Catalysed by 4-hydroxy-3-methylbut-2-en-1-yl diphosphate reductase: ispH (N5580_15420).
8. Isopentenyl diphosphate <=> Dimethylallyl diphosphate (R01123, EC 5.3.3.2). Catalysed by isopentenyl-diphosphate Delta-isomerase: idi (N5580_12055), fni (N5580_20470).

[Reaction sequence 2 (genes listed for only part of it)]
1. Dimethylallyl diphosphate + Isopentenyl diphosphate => Geranyl diphosphate. Dimethylallyl diphosphate + Isopentenyl diphosphate <=> Diphosphate + Geranyl diphosphate (R01658, EC 2.5.1.1). Catalysed by farnesyl diphosphate synthase: ispA (N5580_13775).
2. Geranyl diphosphate + Isopentenyl diphosphate => trans,trans-Farnesyl diphosphate. Geranyl diphosphate + Isopentenyl diphosphate <=> Diphosphate + trans,trans-Farnesyl diphosphate (R02003, EC 2.5.1.10). Catalysed by farnesyl diphosphate synthase: ispA.
3. trans,trans-Farnesyl diphosphate + Isopentenyl diphosphate => Geranylgeranyl diphosphate. Reaction R02061. No gene is listed for this step.

[Further reactions]
  trans-Anhydromevalonate 5-phosphate => Isopentenyl phosphate. trans-Anhydromevalonate 5-phosphate <=> Isopentenyl phosphate + CO2 (R12895, EC 4.1.1.126). Catalysed by flavin prenyltransferase: N5580_05370.
  1-Hydroxy-2-methyl-2-butenyl 4-diphosphate => Dimethylallyl diphosphate. Dimethylallyl diphosphate + 2 Oxidized ferredoxin + H2O <=> 1-Hydroxy-2-methyl-2-butenyl 4-diphosphate + 2 Reduced ferredoxin + 2 H+ (R08210, EC 1.17.7.4). Catalysed by 4-hydroxy-3-methylbut-2-en-1-yl diphosphate reductase: ispH.
  trans,trans-Farnesyl diphosphate => di-trans,poly-cis-Undecaprenyl diphosphate. trans,trans-Farnesyl diphosphate + 8 Isopentenyl diphosphate <=> di-trans,poly-cis-Undecaprenyl diphosphate + 8 Diphosphate (R06447, EC 2.5.1.31). Catalysed by undecaprenyl diphosphate synthase: ispU (N5580_14805).
  trans,trans-Farnesyl diphosphate => all-trans-Octaprenyl diphosphate. trans,trans-Farnesyl diphosphate + 5 Isopentenyl diphosphate <=> all-trans-Octaprenyl diphosphate + 5 Diphosphate (R09248, EC 2.5.1.90). Catalysed by octaprenyl-diphosphate synthase: ispB (N5580_16235).

The pathway described above: Terpenoid backbone biosynthesis - Pantoea piersonii
KEGG pathway kpie00900
Class: Metabolism > Metabolism of terpenoids and polyketides

[Modules complete in this genome]
  C10-C20 isoprenoid biosynthesis, bacteria (M00364)
  C5 isoprenoid biosynthesis, non-mevalonate pathway (M00096)
